Pinene, camphor and geraniol degradation - Shewanella violacea
KEGG pathway svo00907
Organism: Shewanella violacea (Prokaryotes > Bacteria > other Gammaproteobacteria > Shewanella)
The steps and any description are KEGG's general ones. This genome's genes are matched to them by orthology.
Class: Metabolism > Metabolism of terpenoids and polyketides

Reactions:
- 3-Hydroxy-3-(4-methylpent-3-en-1-yl)glutaryl-CoA => 7-Methyl-3-oxo-6-octenoyl-CoA. 3-Hydroxy-3-(4-methylpent-3-en-1-yl)glutaryl-CoA <=> 7-Methyl-3-oxo-6-octenoyl-CoA + Acetate (R08090, EC 4.1.3.4). Catalysed by hydroxymethylglutaryl-CoA lyase: mvaB (SVI_1276).
- 7-Methyl-3-oxo-6-octenoyl-CoA => 5-Methylhex-4-enoyl-CoA. 7-Methyl-3-oxo-6-octenoyl-CoA + CoA <=> 5-Methylhex-4-enoyl-CoA + Acetyl-CoA (R08091, EC 2.3.1.16). Catalysed by acetyl-CoA acyltransferase: fadA-1 (SVI_0051), fadA-2 (SVI_2906), fadA-3 (SVI_3131).
- (2E)-5-Methylhexa-2,4-dienoyl-CoA => 3-Hydroxy-5-methylhex-4-enoyl-CoA. (2E)-5-Methylhexa-2,4-dienoyl-CoA + H2O <=> 3-Hydroxy-5-methylhex-4-enoyl-CoA (R08093, EC 4.2.1.17). Catalysed by 3-hydroxyacyl-CoA dehydrogenase / enoyl-CoA hydratase / 3-hydroxybutyryl-CoA epimerase: fadB-2 (SVI_2905); 3-hydroxyacyl-CoA dehydrogenase / enoyl-CoA hydratase / 3-hydroxybutyryl-CoA epimerase / enoyl-CoA isomerase: fadB-1 (SVI_0052), fadB-3 (SVI_3132).
- 3-Hydroxy-5-methylhex-4-enoyl-CoA => 5-Methyl-3-oxo-4-hexenoyl-CoA. 3-Hydroxy-5-methylhex-4-enoyl-CoA + NAD+ <=> 5-Methyl-3-oxo-4-hexenoyl-CoA + NADH + H+ (R08094, EC 1.1.1.35). Catalysed by 3-hydroxyacyl-CoA dehydrogenase / enoyl-CoA hydratase / 3-hydroxybutyryl-CoA epimerase: fadB-2; 3-hydroxyacyl-CoA dehydrogenase / enoyl-CoA hydratase / 3-hydroxybutyryl-CoA epimerase / enoyl-CoA isomerase: fadB-1, fadB-3.
- 5-Methyl-3-oxo-4-hexenoyl-CoA => 3-Methylcrotonyl-CoA. 5-Methyl-3-oxo-4-hexenoyl-CoA + CoA <=> 3-Methylcrotonyl-CoA + Acetyl-CoA (R08095, EC 2.3.1.16). Catalysed by acetyl-CoA acyltransferase: fadA-1, fadA-2, fadA-3.
- cis-2-Methyl-5-isopropylhexa-2,5-dienoyl-CoA => 3-Hydroxy-2,6-dimethyl-5-methylene-heptanoyl-CoA. cis-2-Methyl-5-isopropylhexa-2,5-dienoyl-CoA + H2O <=> 3-Hydroxy-2,6-dimethyl-5-methylene-heptanoyl-CoA (R06411, EC 4.2.1.17). Catalysed by 3-hydroxyacyl-CoA dehydrogenase / enoyl-CoA hydratase / 3-hydroxybutyryl-CoA epimerase: fadB-2; 3-hydroxyacyl-CoA dehydrogenase / enoyl-CoA hydratase / 3-hydroxybutyryl-CoA epimerase / enoyl-CoA isomerase: fadB-1, fadB-3.
- trans-2-Methyl-5-isopropylhexa-2,5-dienoyl-CoA => 3-Hydroxy-2,6-dimethyl-5-methylene-heptanoyl-CoA. trans-2-Methyl-5-isopropylhexa-2,5-dienoyl-CoA + H2O <=> 3-Hydroxy-2,6-dimethyl-5-methylene-heptanoyl-CoA (R06412, EC 4.2.1.17). Catalysed by 3-hydroxyacyl-CoA dehydrogenase / enoyl-CoA hydratase / 3-hydroxybutyryl-CoA epimerase: fadB-2; 3-hydroxyacyl-CoA dehydrogenase / enoyl-CoA hydratase / 3-hydroxybutyryl-CoA epimerase / enoyl-CoA isomerase: fadB-1, fadB-3.

Compounds on the reference map, across all species:
Acetyl-CoA; 2-Methylpropanoyl-CoA; (+)-Camphor; (-)-Camphor; 3-(4-Methylpent-3-en-1-yl)pent-2-enedioyl-CoA; Geranial; Geraniol; Geranoyl-CoA; alpha-Pinene-oxide; 5-Oxo-1,2-campholide; (+)-Bornane-2,5-dione; 3-Methylcrotonyl-CoA; (+)-exo-5-Hydroxycamphor; (Z)-2-Methyl-5-isopropylhexa-2,5-dienal; 3-Hydroxy-3-(4-methylpent-3-en-1-yl)glutaryl-CoA; [(1R)-2,2,3-Trimethyl-5-oxocyclopent-3-enyl]acetyl-CoA; cis-Citral; (R)-(+)-Citronellal; beta-Citronellol; Nerol; alpha-Pinene; Pinocarvone; (S)-(-)-Citronellal; (-)-Citronellol; Myrtenol; Myrtenal; Myrtenic acid; Pinocarveol; trans-2-Methyl-5-isopropylhexa-2,5-dienal; trans-2-Methyl-5-isopropylhexa-2,5-dienoic acid; cis-2-Methyl-5-isopropylhexa-2,5-dienoic acid; trans-2-Methyl-5-isopropylhexa-2,5-dienoyl-CoA; cis-2-Methyl-5-isopropylhexa-2,5-dienoyl-CoA; 3-Hydroxy-2,6-dimethyl-5-methylene-heptanoyl-CoA; 2,6-Dimethyl-5-methylene-3-oxo-heptanoyl-CoA; 3-Isopropylbut-3-enoyl-CoA; 3-Isopropyl-3-butenoic acid; Geranic acid; Citronellate; Citronellyl-CoA; trans-Geranyl-CoA; 7-Methyl-3-oxo-6-octenoyl-CoA; (2E)-5-Methylhexa-2,4-dienoyl-CoA; 3-Hydroxy-5-methylhex-4-enoyl-CoA; 5-Methylhex-4-enoyl-CoA; 5-Methyl-3-oxo-4-hexenoyl-CoA; [(1R)-2,2,3-Trimethyl-5-oxocyclopent-3-enyl]acetate; Bornane-2,6-dione; [(2R)-3,3,4-Trimethyl-6-oxo-3,6-dihydro-1H-pyran-2-yl]acetyl-CoA; (+)-6-exo-Hydroxycamphor; (+)-6-endo-Hydroxycamphor; [(1S)-4-Hydroxy-2,2,3-trimethylcyclopent-3-enyl]acetate; (-)-Bornane-2,5-dione; (-)-5-Oxo-1,2-campholide; (-)-3-exo-Hydroxycamphor

Related pathways:
- Valine, leucine and isoleucine degradation
